# Propanoate metabolism - Glutamicibacter ectropisis
KEGG pathway gey00640
Organism: Glutamicibacter ectropisis (Prokaryotes > Bacteria > Actinomycetota > Glutamicibacter)
Genes are placed on KEGG's reference pathway by orthology. The organism may not use every step.
Only part of this genome's gene assignments is listed here.
Class: Metabolism > Carbohydrate metabolism

[Reactions]
* 3-Oxopropanoate => Acetyl-CoA. 3-Oxopropanoate + CoA + NAD+ <=> Acetyl-CoA + CO2 + NADH + H+ (R00705, EC 1.2.1.18, 1.2.1.27). Catalysed by malonate-semialdehyde dehydrogenase (acetylating) / methylmalonate-semialdehyde dehydrogenase: QMQ05_12850.
* 3-Oxopropanoate => Acetyl-CoA. 3-Oxopropanoate + CoA + NADP+ <=> Acetyl-CoA + CO2 + NADPH + H+ (R00706, EC 1.2.1.18). Catalysed by malonate-semialdehyde dehydrogenase (acetylating) / methylmalonate-semialdehyde dehydrogenase: QMQ05_12850.
* Oxaloacetate + Propanoyl-CoA <=> 2-Methylcitrate. 2-Methylcitrate + CoA <=> Propanoyl-CoA + Oxaloacetate + H2O (R00931, EC 2.3.3.5). Catalysed by 2-methylcitrate synthase: QMQ05_05395.
* (Z)-But-2-ene-1,2,3-tricarboxylate <=> (2S,3R)-3-Hydroxybutane-1,2,3-tricarboxylate. (2S,3R)-3-Hydroxybutane-1,2,3-tricarboxylate <=> (Z)-But-2-ene-1,2,3-tricarboxylate + H2O (R04425, EC 4.2.1.99). Catalysed by aconitate hydratase A / 2-methylisocitrate dehydratase: acnA (QMQ05_09880).
* (2S,3R)-3-Hydroxybutane-1,2,3-tricarboxylate <=> Succinate. (2S,3R)-3-Hydroxybutane-1,2,3-tricarboxylate <=> Pyruvate + Succinate (R00409, EC 4.1.3.30). Catalysed by isocitrate/methylisocitrate lyase: aceA (QMQ05_01965); methylisocitrate lyase: prpB (QMQ05_05400).
* Propanoyl-CoA <=> Propionyladenylate. Propionyladenylate + CoA <=> AMP + Propanoyl-CoA (R00926, EC 6.2.1.1). Catalysed by acetyl-CoA synthetase: QMQ05_07360.
* Propionyladenylate <=> Propanoate. ATP + Propanoate <=> Diphosphate + Propionyladenylate (R01354, EC 6.2.1.1). Catalysed by acetyl-CoA synthetase: QMQ05_07360.
* Thiamin diphosphate + 2-Oxobutanoate => 2-(alpha-Hydroxypropyl)thiamine diphosphate. 2-Oxobutanoate + Thiamin diphosphate <=> 2-(alpha-Hydroxypropyl)thiamine diphosphate + CO2 (R10996, EC 1.2.4.4). Catalysed by 2-oxoisovalerate dehydrogenase E1 component subunit alpha: pdhA (QMQ05_04515), pdhA (QMQ05_12020), pdhA (QMQ05_14370).
* 2-(alpha-Hydroxypropyl)thiamine diphosphate + Enzyme N6-(lipoyl)lysine <=> Enzyme N6-(S-propyldihydrolipoyl)lysine + Thiamin diphosphate (R10997, EC 1.2.4.4). Catalysed by 2-oxoisovalerate dehydrogenase E1 component subunit alpha: pdhA.
* Enzyme N6-(dihydrolipoyl)lysine => Enzyme N6-(lipoyl)lysine. Enzyme N6-(dihydrolipoyl)lysine + NAD+ <=> Enzyme N6-(lipoyl)lysine + NADH + H+ (R07618, EC 1.8.1.4). Catalysed by dihydrolipoyl dehydrogenase: lpdA (QMQ05_10020).
* beta-Alanine <=> 3-Oxopropanoate. beta-Alanine + 2-Oxoglutarate <=> 3-Oxopropanoate + L-Glutamate (R00908, EC 2.6.1.19). Catalysed by 4-aminobutyrate aminotransferase / (S)-3-amino-2-methylpropionate transaminase / 5-aminovalerate transaminase: gabT (QMQ05_11930).
* (S)-Methylmalonate semialdehyde => Propanoyl-CoA. (S)-Methylmalonate semialdehyde + CoA + NAD+ <=> Propanoyl-CoA + CO2 + NADH + H+ (R00935, EC 1.2.1.27). Catalysed by malonate-semialdehyde dehydrogenase (acetylating) / methylmalonate-semialdehyde dehydrogenase: QMQ05_12850.
* Succinate <=> Succinyl-CoA. ATP + Succinate + CoA <=> ADP + Orthophosphate + Succinyl-CoA (R00405, EC 6.2.1.5). Catalysed by succinyl-CoA synthetase alpha subunit: sucD (QMQ05_02895); succinyl-CoA synthetase beta subunit: sucC (QMQ05_02890).

[Modules complete in this genome]
* Methylcitrate cycle (M00982)
